DTDP-L-rhamnose biosynthesis in Chryseobacterium nematophagum

Class: Carbohydrate biosynthesis. Proteins placed by automatic annotation (unreviewed entries).

Member: dTDP-4-dehydrorhamnose 3,5-epimerase (EC 5.1.3.13). Genes: rfbC (D1632_06695, A0A3M7LCZ4)
  dTDP-4-dehydro-6-deoxy-alpha-D-glucose = dTDP-4-dehydro-beta-L-rhamnose [RHEA:16969]
Member: dTDP-4-dehydrorhamnose reductase (EC 1.1.1.133). Genes: rfbD (D1632_00600, A0A3M7LDA4)
  dTDP-beta-L-rhamnose + NADP(+) = dTDP-4-dehydro-beta-L-rhamnose + NADPH + H(+) [RHEA:21796]
